Glycerophospholipid metabolism in Streptomyces paludis

Class: Membrane lipid metabolism. Proteins placed by automatic annotation (unreviewed entries).

Member: glycerol-3-phosphate dehydrogenase [NAD(P)(+)] (EC 1.1.1.94); glycerol-3-phosphate dehydrogenase (NAD(+)) (EC 1.1.1.8). Genes: gpsA (DVK44_25770, A0A345HUZ1)
  sn-glycerol 3-phosphate + NAD(+) = dihydroxyacetone phosphate + NADH + H(+) [RHEA:11092]
  sn-glycerol 3-phosphate + NADP(+) = dihydroxyacetone phosphate + NADPH + H(+) [RHEA:11096]
